Lipoprotein biosynthesis (signal peptide cleavage) in Bacteroides faecium

Class: Protein modification. Proteins placed by automatic annotation (unreviewed entries).

Other members. Genes: lspA (BacF7301_18570, A0A6H0KSL2)
